A KEGG organism pathway
Organism: Tremella mesenterica (Eukaryotes > Fungi > Basidiomycetes > Tremellomycetes)
Projected from a reference pathway through KEGG orthologs, so not all of it need apply to this organism.

[Genes]
* TREMEDRAFT_68987: hypothetical protein [K11654; EC 5.6.2.-]
* TREMEDRAFT_24290: hypothetical protein [K02326; EC 2.7.7.7]
* TREMEDRAFT_60487: hypothetical protein [K10752]
* TREMEDRAFT_64279: hypothetical protein [K11643; EC 5.6.2.-]
* TREMEDRAFT_24902: hypothetical protein [K06067; EC 3.5.1.98]
* TREMEDRAFT_72293: hypothetical protein [K06067; EC 3.5.1.98]
* TREMEDRAFT_73649: hypothetical protein [K11648]
* TREMEDRAFT_69766: hypothetical protein [K11649]
* TREMEDRAFT_42914: hypothetical protein [K11650]
* TREMEDRAFT_58956: hypothetical protein [K11723]
* TREMEDRAFT_34561: hypothetical protein [K11665; EC 5.6.2.-]
* TREMEDRAFT_29122: hypothetical protein [K11667]
* TREMEDRAFT_63202: hypothetical protein [K05610; EC 3.4.19.12]
* TREMEDRAFT_43444: hypothetical protein [K04499; EC 5.6.2.4]
* TREMEDRAFT_68507: hypothetical protein [K11338; EC 5.6.2.3]
* TREMEDRAFT_59461: hypothetical protein [K11672]
* TREMEDRAFT_62486: hypothetical protein [K11673]
* TREMEDRAFT_11403: hypothetical protein [K11661; EC 5.6.2.-]
* TREMEDRAFT_36276: hypothetical protein [K11324]
* TREMEDRAFT_66697: hypothetical protein [K11341]
* TREMEDRAFT_19608: hypothetical protein [K11251]
* TREMEDRAFT_43832: hypothetical protein [K11251]
* TREMEDRAFT_70917: hypothetical protein [K11251]
* TREMEDRAFT_40155: hypothetical protein [K11662]
* TREMEDRAFT_66378: hypothetical protein [K11663]
* TREMEDRAFT_71446: hypothetical protein [K08874]
* TREMEDRAFT_36027: hypothetical protein [K11339]
* TREMEDRAFT_60696: hypothetical protein [K11321]
* TREMEDRAFT_40113: hypothetical protein [K11319]
* TREMEDRAFT_33468: hypothetical protein [K11322]
* TREMEDRAFT_30930: hypothetical protein [K11304; EC 2.3.1.48]
* TREMEDRAFT_64226: hypothetical protein [K11304; EC 2.3.1.48]

This pathway is ATP-dependent chromatin remodeling - Tremella mesenterica.
KEGG pathway tms03082
Class: Genetic Information Processing > Chromosome
